Organism: Oryza alta
Source: MapMan bin assignment (PLAZA 5.0)

Genes assigned to this bin (9):
GWHGAZTO088035, GWHGAZTO032178, GWHGAZTO039321, GWHGAZTO000283, GWHGAZTO067739, GWHGAZTO021918, GWHGAZTO015919, GWHGAZTO021919, GWHGAZTO046138

MapMan bin: Solute transport > carrier-mediated transport > CPA superfamily > CPA-2 family > proton:potassium cation antiporter (KEA)
Identifier: 24.2.8.2.2
Parent bin: Solute transport > carrier-mediated transport > CPA superfamily > CPA-2 family
